NAD Metabolism in Thermovibrio ammonificans HB 1
Subsystem of EMBL GEMs Thermovibrio ammonificans HB 1, a genome-scale metabolic model of Thermovibrio ammonificans HB 1. It holds 4 reactions and 2 genes.
The model file names no subsystems; reactions are grouped by the subsystem or pathway that their identifiers have in BiGG, VMH, KEGG or MetaCyc, so a group may be only a fragment of its pathway.

1. Nicotinamide ribonucleotide phosphohydrolase, EC 3.1.3.5
   H2O + NMN → Phosphate + N Ribosylnicotinamide C11H15N2O5  (cytosol)
   Genes: WP_013538157.1

2. Purine nucleoside phosphorylase, EC 2.4.2.1
   Phosphate + N Ribosylnicotinamide C11H15N2O5 ⇌ H+ + Nicotinamide + Alpha-D-Ribose 1-phosphate  (cytosol)
   Genes: WP_013537382.1

3. Nucleotide phosphatase, EC 2.4.2.1
   H+ + Nicotinate + Alpha-D-Ribose 1-phosphate → Phosphate + Nicotinate D-ribonucleoside  (cytosol)
   Genes: WP_013537382.1

4. Nicotinate D-ribonucleotide synthase (ATP), EC 2.7.1.173
   ATP + Nicotinate D-ribonucleoside → ADP + H+ + Nicotinate D-ribonucleotide  (cytosol)
   Genes: WP_013538157.1

Genes: WP_013538157.1, WP_013537382.1